# Glycerophospholipid metabolism - Fusarium graminearum
KEGG pathway fgr00564
Organism: Fusarium graminearum (Eukaryotes > Fungi > Ascomycetes > Sordariomycetes)
The steps and any description are KEGG's general ones. This genome's genes are matched to them by orthology.
Class: Metabolism > Lipid metabolism

Reactions:
  Phosphatidate => 1,2-Diacyl-sn-glycerol. Phosphatidate + H2O <=> 1,2-Diacyl-sn-glycerol + Orthophosphate (R02239, EC 3.1.3.4). Catalysed by phosphatidate phosphatase LPIN: FGSG_00866; diacylglycerol diphosphate phosphatase / phosphatidate phosphatase: FGSG_02019, FGSG_05366.
  1,2-Diacyl-sn-glycerol => Phosphatidate. CTP + 1,2-Diacyl-sn-glycerol <=> CDP + Phosphatidate (R09944, EC 2.7.1.174). Catalysed by diacylglycerol kinase (CTP): FGSG_10897.
  Phosphatidylcholine => Choline phosphate + 1,2-Diacyl-sn-glycerol. Phosphatidylcholine + H2O <=> 1,2-Diacyl-sn-glycerol + Choline phosphate (R01312, EC 3.1.4.3). Catalysed by phospholipase C: FGSG_11236.
  Phosphatidylcholine => 1-Acyl-sn-glycero-3-phosphocholine. Phosphatidylcholine + H2O <=> 1-Acyl-sn-glycero-3-phosphocholine + Fatty acid (R01315, EC 3.1.1.4). Catalysed by TAG lipase / steryl ester hydrolase / phospholipase A2 / LPA acyltransferase: FGSG_07555.
  sn-Glycerol 3-phosphate <=> Glycerone phosphate. sn-Glycerol 3-phosphate + NAD+ <=> Glycerone phosphate + NADH + H+ (R00842, EC 1.1.1.8). Catalysed by glycerol-3-phosphate dehydrogenase (NAD+): FGSG_05023.
  Acylglycerone phosphate => 1-Acyl-sn-glycerol 3-phosphate. 1-Acyl-sn-glycerol 3-phosphate + NADP+ <=> Acylglycerone phosphate + NADPH + H+ (R02756, EC 1.1.1.101). Catalysed by 1-acylglycerone phosphate reductase: FGSG_02247.
  1-Acyl-sn-glycerol 3-phosphate => Phosphatidate. Phosphatidate + CoA <=> 1-Acyl-sn-glycerol 3-phosphate + Acyl-CoA (R02241, EC 2.3.1.51). Catalysed by lysophosphatidate acyltransferase: FGSG_06642; TAG lipase / steryl ester hydrolase / phospholipase A2 / LPA acyltransferase: FGSG_07555; 1-acylglycerol-3-phosphate O-acyltransferase: FGSG_02055.
  sn-Glycerol 3-phosphate <=> Glycerone phosphate. sn-Glycerol 3-phosphate + FAD <=> Glycerone phosphate + FADH2 (R00848, EC 1.1.5.3). Catalysed by glycerol-3-phosphate dehydrogenase: FGSG_03249.
  sn-Glycerol 3-phosphate => 1-Acyl-sn-glycerol 3-phosphate. sn-Glycerol 3-phosphate + Acyl-CoA <=> 1-Acyl-sn-glycerol 3-phosphate + CoA (R00851, EC 2.3.1.15). Catalysed by glycerol-3-phosphate O-acyltransferase / dihydroxyacetone phosphate acyltransferase: FGSG_13299.
  Phosphatidylethanolamine => Ethanolamine phosphate + 1,2-Diacyl-sn-glycerol. Phosphatidylethanolamine + H2O <=> 1,2-Diacyl-sn-glycerol + Ethanolamine phosphate (R02052, EC 3.1.4.3). Catalysed by phospholipase C: FGSG_11236.
  Phosphatidylethanolamine => 1-Acyl-sn-glycero-3-phosphoethanolamine. Phosphatidylethanolamine + H2O <=> 1-Acyl-sn-glycero-3-phosphoethanolamine + Fatty acid (R02053, EC 3.1.1.4). Catalysed by TAG lipase / steryl ester hydrolase / phospholipase A2 / LPA acyltransferase: FGSG_07555.
  Phosphatidylglycerol => 1,2-Diacyl-sn-glycerol + 1,2-Diacyl-sn-glycerol. Phosphatidylglycerol + H2O <=> 1,2-Diacyl-sn-glycerol + sn-Glycerol 3-phosphate (R02027, EC 3.1.4.3). Catalysed by phospholipase C: FGSG_11236.

Modules complete in this genome:
  Phosphatidylcholine (PC) biosynthesis, PE => PC (M00091)
  Phosphatidylethanolamine (PE) biosynthesis, ethanolamine => PE (M00092)
  Phosphatidylethanolamine (PE) biosynthesis, PA => PS => PE (M00093)
